Fatty acid biosynthesis - Micromonospora aurantiaca
KEGG pathway mau00061
Organism: Micromonospora aurantiaca (Prokaryotes > Bacteria > Actinomycetota > Micromonospora)
The steps and any description are KEGG's general ones. This genome's genes are matched to them by orthology.
Class: Metabolism > Lipid metabolism

## Fatty acid biosynthesis, initiation (module M00082, partly present)
Step 1: Acetyl-CoA <=> Malonyl-CoA. ATP + Acetyl-CoA + HCO3- <=> ADP + Orthophosphate + Malonyl-CoA (R00742, EC 6.4.1.2). Catalysed by acetyl-CoA carboxylase, biotin carboxylase subunit: Micau_0075, Micau_3499; acetyl-CoA carboxylase biotin carboxyl carrier protein: Micau_3500, Micau_5252; acetyl-CoA/propionyl-CoA/long-chain acyl-CoA carboxylase, biotin carboxylase, biotin carboxyl carrier protein: Micau_0830.
Step 2: Malonyl-CoA => Malonyl-[acyl-carrier protein]. Malonyl-CoA + Acyl-carrier protein <=> CoA + Malonyl-[acyl-carrier protein] (R01626, EC 2.3.1.39). Catalysed by [acyl-carrier-protein] S-malonyltransferase: Micau_4712.
Step 3: From the substrate of step 1: Acetyl-CoA => Acetyl-[acyl-carrier protein]. Reaction R01624. No gene is listed for this step.
Step 4: Acetyl-[acyl-carrier protein] + Malonyl-[acyl-carrier protein] => Acetoacetyl-[acp]. Acetyl-[acyl-carrier protein] + Malonyl-[acyl-carrier protein] <=> Acetoacetyl-[acp] + CO2 + Acyl-carrier protein (R04355, EC 2.3.1.179). Catalysed by 3-oxoacyl-[acyl-carrier-protein] synthase II: Micau_4715, Micau_3725, Micau_3483, Micau_2641, Micau_3486.
- Alternative to steps 3-4: Acetyl-CoA + Malonyl-[acyl-carrier protein] => Acetoacetyl-[acp]. Acetyl-CoA + Malonyl-[acyl-carrier protein] <=> Acetoacetyl-[acp] + CoA + CO2 (R10707, EC 2.3.1.180). Catalysed by 3-oxoacyl-[acyl-carrier-protein] synthase III: Micau_3858, Micau_3861, Micau_4713, Micau_3709, Micau_2647.

## Further reactions
- Acetoacetyl-[acp] <=> (3R)-3-Hydroxybutanoyl-[acyl-carrier protein]. (3R)-3-Hydroxybutanoyl-[acyl-carrier protein] + NADP+ <=> Acetoacetyl-[acp] + NADPH + H+ (R04533, EC 1.1.1.100). Catalysed by 3-oxoacyl-[acyl-carrier protein] reductase: Micau_0679, Micau_0205, Micau_2702, Micau_5347, Micau_5181, Micau_4300, Micau_2731, Micau_4743, Micau_4849.
- Butyryl-[acp] + Malonyl-[acyl-carrier protein] => 3-Oxohexanoyl-[acp]. Butyryl-[acp] + Malonyl-[acyl-carrier protein] <=> 3-Oxohexanoyl-[acp] + CO2 + Acyl-carrier protein (R04952, EC 2.3.1.179). Catalysed by 3-oxoacyl-[acyl-carrier-protein] synthase II: Micau_4715, Micau_3725, Micau_3483, Micau_2641, Micau_3486.
- 3-Oxohexanoyl-[acp] <=> (3R)-3-Hydroxyhexanoyl-[acyl-carrier protein]. (3R)-3-Hydroxyhexanoyl-[acyl-carrier protein] + NADP+ <=> 3-Oxohexanoyl-[acp] + NADPH + H+ (R04953, EC 1.1.1.100). Catalysed by 3-oxoacyl-[acyl-carrier protein] reductase: Micau_0679, Micau_0205, Micau_2702, Micau_5347, Micau_5181, Micau_4300, Micau_2731, Micau_4743, Micau_4849.
- Hexanoyl-[acp] + Malonyl-[acyl-carrier protein] => 3-Oxooctanoyl-[acp]. Hexanoyl-[acp] + Malonyl-[acyl-carrier protein] <=> 3-Oxooctanoyl-[acp] + CO2 + Acyl-carrier protein (R04957, EC 2.3.1.179). Catalysed by 3-oxoacyl-[acyl-carrier-protein] synthase II: Micau_4715, Micau_3725, Micau_3483, Micau_2641, Micau_3486.
- 3-Oxooctanoyl-[acp] <=> (3R)-3-Hydroxyoctanoyl-[acyl-carrier protein]. (3R)-3-Hydroxyoctanoyl-[acyl-carrier protein] + NADP+ <=> 3-Oxooctanoyl-[acp] + NADPH + H+ (R04536, EC 1.1.1.100). Catalysed by 3-oxoacyl-[acyl-carrier protein] reductase: Micau_0679, Micau_0205, Micau_2702, Micau_5347, Micau_5181, Micau_4300, Micau_2731, Micau_4743, Micau_4849.
- Octanoyl-[acp] + Malonyl-[acyl-carrier protein] => 3-Oxodecanoyl-[acp]. Octanoyl-[acp] + Malonyl-[acyl-carrier protein] <=> 3-Oxodecanoyl-[acp] + CO2 + Acyl-carrier protein (R04960, EC 2.3.1.179). Catalysed by 3-oxoacyl-[acyl-carrier-protein] synthase II: Micau_4715, Micau_3725, Micau_3483, Micau_2641, Micau_3486.
- 3-Oxodecanoyl-[acp] <=> (3R)-3-Hydroxydecanoyl-[acyl-carrier protein]. (3R)-3-Hydroxydecanoyl-[acyl-carrier protein] + NADP+ <=> 3-Oxodecanoyl-[acp] + NADPH (R04534, EC 1.1.1.100). Catalysed by 3-oxoacyl-[acyl-carrier protein] reductase: Micau_0679, Micau_0205, Micau_2702, Micau_5347, Micau_5181, Micau_4300, Micau_2731, Micau_4743, Micau_4849.
- Decanoyl-[acp] + Malonyl-[acyl-carrier protein] => 3-Oxododecanoyl-[acp]. Decanoyl-[acp] + Malonyl-[acyl-carrier protein] <=> 3-Oxododecanoyl-[acp] + CO2 + Acyl-carrier protein (R04963, EC 2.3.1.179). Catalysed by 3-oxoacyl-[acyl-carrier-protein] synthase II: Micau_4715, Micau_3725, Micau_3483, Micau_2641, Micau_3486.
- 3-Oxododecanoyl-[acp] <=> (3R)-3-Hydroxydodecanoyl-[acyl-carrier protein]. (3R)-3-Hydroxydodecanoyl-[acyl-carrier protein] + NADP+ <=> 3-Oxododecanoyl-[acp] + NADPH + H+ (R04964, EC 1.1.1.100). Catalysed by 3-oxoacyl-[acyl-carrier protein] reductase: Micau_0679, Micau_0205, Micau_2702, Micau_5347, Micau_5181, Micau_4300, Micau_2731, Micau_4743, Micau_4849.
- Dodecanoyl-[acyl-carrier protein] + Malonyl-[acyl-carrier protein] => 3-Oxotetradecanoyl-[acp]. Dodecanoyl-[acyl-carrier protein] + Malonyl-[acyl-carrier protein] <=> 3-Oxotetradecanoyl-[acp] + CO2 + Acyl-carrier protein (R04726, EC 2.3.1.179). Catalysed by 3-oxoacyl-[acyl-carrier-protein] synthase II: Micau_4715, Micau_3725, Micau_3483, Micau_2641, Micau_3486.
- 3-Oxotetradecanoyl-[acp] <=> (3R)-3-Hydroxytetradecanoyl-[acyl-carrier protein]. (3R)-3-Hydroxytetradecanoyl-[acyl-carrier protein] + NADP+ <=> 3-Oxotetradecanoyl-[acp] + NADPH + H+ (R04566, EC 1.1.1.100). Catalysed by 3-oxoacyl-[acyl-carrier protein] reductase: Micau_0679, Micau_0205, Micau_2702, Micau_5347, Micau_5181, Micau_4300, Micau_2731, Micau_4743, Micau_4849.
- Tetradecanoyl-[acp] + Malonyl-[acyl-carrier protein] => 3-Oxohexadecanoyl-[acp]. Tetradecanoyl-[acp] + Malonyl-[acyl-carrier protein] <=> 3-Oxohexadecanoyl-[acp] + CO2 + Acyl-carrier protein (R04968, EC 2.3.1.179). Catalysed by 3-oxoacyl-[acyl-carrier-protein] synthase II: Micau_4715, Micau_3725, Micau_3483, Micau_2641, Micau_3486.
- 3-Oxohexadecanoyl-[acp] <=> (3R)-3-Hydroxypalmitoyl-[acyl-carrier protein]. (3R)-3-Hydroxypalmitoyl-[acyl-carrier protein] + NADP+ <=> 3-Oxohexadecanoyl-[acp] + NADPH + H+ (R04543, EC 1.1.1.100). Catalysed by 3-oxoacyl-[acyl-carrier protein] reductase: Micau_0679, Micau_0205, Micau_2702, Micau_5347, Micau_5181, Micau_4300, Micau_2731, Micau_4743, Micau_4849.
- Hexadecanoic acid => Palmitoyl-CoA. ATP + Hexadecanoic acid + CoA <=> AMP + Palmitoyl-CoA + Diphosphate (R01280, EC 6.2.1.3). Catalysed by long-chain-fatty-acid---CoA ligase: Micau_5648, Micau_2761, Micau_4439, Micau_4548.
- Acyl-[acyl-carrier protein] + Malonyl-[acyl-carrier protein] => 3-Oxoacyl-[acyl-carrier protein]. Acyl-[acyl-carrier protein] + Malonyl-[acyl-carrier protein] <=> 3-Oxoacyl-[acyl-carrier protein] + CO2 + Acyl-carrier protein (R02768, EC 2.3.1.179). Catalysed by 3-oxoacyl-[acyl-carrier-protein] synthase II: Micau_4715, Micau_3725, Micau_3483, Micau_2641, Micau_3486.
- 3-Oxoacyl-[acyl-carrier protein] <=> (3R)-3-Hydroxyacyl-[acyl-carrier protein]. (3R)-3-Hydroxyacyl-[acyl-carrier protein] + NADP+ <=> 3-Oxoacyl-[acyl-carrier protein] + NADPH + H+ (R02767, EC 1.1.1.100). Catalysed by 3-oxoacyl-[acyl-carrier protein] reductase: Micau_0679, Micau_0205, Micau_2702, Micau_5347, Micau_5181, Micau_4300, Micau_2731, Micau_4743, Micau_4849.
- Hexadecanoyl-[acp] + Malonyl-[acyl-carrier protein] => 3-Oxostearoyl-[acp]. Hexadecanoyl-[acp] + Malonyl-[acyl-carrier protein] <=> 3-Oxostearoyl-[acp] + Acyl-carrier protein + CO2 (R07762, EC 2.3.1.179). Catalysed by 3-oxoacyl-[acyl-carrier-protein] synthase II: Micau_4715, Micau_3725, Micau_3483, Micau_2641, Micau_3486.
- 3-Oxostearoyl-[acp] <=> (3R)-3-Hydroxyoctadecanoyl-[acyl-carrier protein]. 3-Oxostearoyl-[acp] + NADPH + H+ <=> (3R)-3-Hydroxyoctadecanoyl-[acyl-carrier protein] + NADP+ (R07763, EC 1.1.1.100). Catalysed by 3-oxoacyl-[acyl-carrier protein] reductase: Micau_0679, Micau_0205, Micau_2702, Micau_5347, Micau_5181, Micau_4300, Micau_2731, Micau_4743, Micau_4849.
- Octadecanoyl-[acyl-carrier protein] => Oleoyl-[acyl-carrier protein]. Octadecanoyl-[acyl-carrier protein] + 2 Reduced ferredoxin + Oxygen + 2 H+ <=> Oleoyl-[acyl-carrier protein] + 2 Oxidized ferredoxin + 2 H2O (R03370, EC 1.14.19.2). Catalysed by acyl-[acyl-carrier protein] desaturase: Micau_2300.
- Hexadecanoyl-[acp] => Hexadecenoyl-[acyl-carrier protein]. Hexadecanoyl-[acp] + 2 Reduced ferredoxin + Oxygen + 2 H+ <=> Hexadecenoyl-[acyl-carrier protein] + 2 Oxidized ferredoxin + 2 H2O (R08161, EC 1.14.19.2). Catalysed by acyl-[acyl-carrier protein] desaturase: Micau_2300.
- Long-chain fatty acid => Long-chain acyl-CoA. ATP + Long-chain fatty acid + CoA <=> AMP + Diphosphate + Long-chain acyl-CoA (R00390, EC 6.2.1.3). Catalysed by long-chain-fatty-acid---CoA ligase: Micau_5648, Micau_2761, Micau_4439, Micau_4548.

## Other genes on the map
- Micau_3852: phosphopantetheine-binding [K02078]
- Micau_4714: phosphopantetheine-binding [K02078]
- Micau_3488: phosphopantetheine-binding [K02078]
- Micau_2616: phosphopantetheine-binding [K02078]
- Micau_3723: phosphopantetheine-binding [K02078]
- Micau_3726: phosphopantetheine-binding [K02078]

## Modules complete in this genome
- beta-Oxidation, acyl-CoA synthesis (M00086)
